Pentose phosphate pathway - Paenibacillus glycanilyticus DQ-1
KEGG pathway pgly00030
Organism: Paenibacillus glycanilyticus DQ-1
Derived from the reference map by orthology, which does not show that the pathway is active here.
Only part of this genome's gene assignments is listed here.
Class: Metabolism > Carbohydrate metabolism

The pentose phosphate pathway is a process of glucose turnover that produces NADPH as reducing equivalents and pentoses as essential parts of nucleotides. There are two different phases in the pathway. One is irreversible oxidative phase in which glucose-6P is converted to ribulose-5P by oxidative decarboxylation, and NADPH is generated. The other is reversible non-oxidative phase in which phosphorylated sugars are interconverted to generate xylulose-5P, ribulose-5P, and ribose-5P. Phosphoribosyl pyrophosphate (PRPP) formed from ribose-5P is an activated compound used in the biosynthesis of histidine and purine/pyrimidine nucleotides. This pathway map also shows the Entner-Doudoroff pathway where 6-P-gluconate is dehydrated and then cleaved into pyruvate and glyceraldehyde-3P.

## Formaldehyde assimilation, ribulose monophosphate pathway (module M00345, complete in this genome)
Step 1: D-Ribulose 5-phosphate + Formaldehyde <=> D-arabino-Hex-3-ulose 6-phosphate (R05338, EC 4.1.2.43). Catalysed by 3-hexulose-6-phosphate synthase: hxlA (ACR9FF_06210).
Step 2: D-arabino-Hex-3-ulose 6-phosphate <=> D-Fructose 6-phosphate (R05339, EC 5.3.1.27). Catalysed by 6-phospho-3-hexuloisomerase: hxlB (ACR9FF_06205).
Step 3: D-Fructose 6-phosphate => D-Fructose 1,6-bisphosphate. ATP + D-Fructose 6-phosphate <=> ADP + D-Fructose 1,6-bisphosphate (R00756, EC 2.7.1.11). Catalysed by 6-phosphofructokinase 1: pfkA (ACR9FF_10405).
Step 4: D-Fructose 1,6-bisphosphate <=> D-Glyceraldehyde 3-phosphate. Reaction R01068.

## Pentose phosphate pathway, oxidative phase, glucose-6P => ribulose-5P (module M00006, partly present)
Step 1: beta-D-Glucose 6-phosphate => D-Glucono-1,5-lactone 6-phosphate. Reaction R02736 or R10907.
Step 2: D-Glucono-1,5-lactone 6-phosphate => 6-Phospho-D-gluconate. Reaction R02035.
Step 3: 6-Phospho-D-gluconate => D-Ribulose 5-phosphate. 6-Phospho-D-gluconate + NADP+ <=> D-Ribulose 5-phosphate + CO2 + NADPH + H+ (R01528, EC 1.1.1.44). Catalysed by 6-phosphogluconate dehydrogenase: gndA (ACR9FF_18675). Alternatively: 6-Phospho-D-gluconate + NAD+ <=> D-Ribulose 5-phosphate + CO2 + NADH + H+ (R10221, EC 1.1.1.343). Catalysed by 6-phosphogluconate dehydrogenase: gndA.

## Further reactions
alpha-D-Ribose 1-phosphate <=> D-Ribose 5-phosphate (R01057, EC 5.4.2.7). Catalysed by phosphopentomutase: deoB (ACR9FF_11470).
2-Deoxy-D-ribose 1-phosphate <=> 2-Deoxy-D-ribose 5-phosphate (R02749, EC 5.4.2.7). Catalysed by phosphopentomutase: deoB.

## Modules complete in this genome
Formaldehyde assimilation, ribulose monophosphate pathway (M00345)
